# Sulfur metabolism - Pseudomonas marginalis
KEGG pathway pmab00920
Organism: Pseudomonas marginalis (Prokaryotes > Bacteria > other Gammaproteobacteria > Pseudomonas)
Projected from a reference pathway through KEGG orthologs, so not all of it need apply to this organism.
Only part of this genome's gene assignments is listed here.
Class: Metabolism > Energy metabolism

[Assimilatory sulfate reduction, sulfate => H2S (module M00176, complete in this genome)]
1. Sulfate <=> Adenylyl sulfate. ATP + Sulfate <=> Diphosphate + Adenylyl sulfate (R00529, EC 2.7.7.4). Catalysed by bifunctional enzyme CysN/CysC: cysN (U0037_03825); sulfate adenylyltransferase subunit 2: cysD (U0037_03820).
2. Adenylyl sulfate => 3'-Phosphoadenylyl sulfate. ATP + Adenylyl sulfate <=> ADP + 3'-Phosphoadenylyl sulfate (R00509, EC 2.7.1.25). Catalysed by adenylylsulfate kinase: cysC (U0037_10540); bifunctional enzyme CysN/CysC: cysN.
3. 3'-Phosphoadenylyl sulfate => Sulfite. Reaction R02021.
4. Sulfite <=> Hydrogen sulfide. Reaction R00858 or R00859.

[Dimethylsulfoniopropionate (DMSP) degradation, demethylation pathway, DMSP => methanethiol (module M00990, partly present)]
1. S,S-Dimethyl-beta-propiothetin => 3-(Methylthio)propanoate. Reaction R10333.
2. 3-(Methylthio)propanoate => 3-(Methylthio)propanoyl-CoA. Reaction R10820.
3. 3-(Methylthio)propanoyl-CoA => 3-(Methylthio)acryloyl-CoA. 3-(Methylthio)propanoyl-CoA + Acceptor <=> 3-(Methylthio)acryloyl-CoA + Reduced acceptor (R11130, EC 1.3.99.41). Catalysed by 3-(methylsulfanyl)propanoyl-CoA dehydrogenase: U0037_28185, U0037_28190.
4. 3-(Methylthio)acryloyl-CoA => Methanethiol + Acetaldehyde. 3-(Methylthio)acryloyl-CoA + 2 H2O <=> Acetaldehyde + Methanethiol + CoA + CO2 (R10936, EC 4.2.1.155). Catalysed by (methylthio)acryloyl-CoA hydratase: U0037_12285.

[Further reactions]
L-Serine => O-Acetyl-L-serine. L-Serine + Acetyl-CoA <=> O-Acetyl-L-serine + CoA (R00586, EC 2.3.1.30). Catalysed by serine O-acetyltransferase: cysE (U0037_25380).
3'-Phosphoadenylyl sulfate => Adenylyl sulfate. 3'-Phosphoadenylyl sulfate + H2O <=> Adenylyl sulfate + Orthophosphate (R00508, EC 3.1.3.7). Catalysed by 3'(2'), 5'-bisphosphate nucleotidase: cysQ (U0037_01425).
Sulfite => Sulfate. Sulfite + H2O + 2 Ferricytochrome c <=> Sulfate + 2 Ferrocytochrome c + 2 H+ (R00528, EC 1.8.2.1). Catalysed by sulfite dehydrogenase (cytochrome) subunit A: U0037_09505.
Thiosulfate => Sulfite. Thiosulfate + Cyanide ion <=> Sulfite + Thiocyanate (R01931, EC 2.8.1.1). Catalysed by thiosulfate sulfurtransferase: glpE (U0037_28055).
Taurine => Sulfite. Taurine + 2-Oxoglutarate + Oxygen <=> Sulfite + Aminoacetaldehyde + Succinate + CO2 (R05320, EC 1.14.11.17). Catalysed by taurine dioxygenase: tauD (U0037_01275).
Alkanesulfonate => Sulfite. Alkanesulfonate + Reduced FMN + Oxygen <=> Aldehyde + FMN + Sulfite + H2O (R07210, EC 1.14.14.5). Catalysed by FMN reductase: msuE (U0037_10320), ssuE (U0037_29430).
Dimethyl sulfone => Methanesulfonic acid. Dimethyl sulfone + 2 Reduced FMN + 2 Oxygen <=> Methanesulfonic acid + Formaldehyde + 2 FMN + 2 H2O (R10203, EC 1.14.14.35). Catalysed by dimethylsulfone monooxygenase: sfnG (U0037_13670).
Methanesulfonic acid => Sulfite. Methanesulfonic acid + Reduced FMN + Oxygen <=> FMN + Sulfite + H2O + Formaldehyde (R10206, EC 1.14.14.34, 1.14.14.5). Catalysed by FMN reductase: msuE, ssuE.

[Other genes on the map]
cysT (U0037_00980): sulfate/thiosulfate transport system permease protein [K02046]
tauB (U0037_01285): taurine transport system ATP-binding protein [K10831; EC 7.6.2.7]
tauA (U0037_01290): taurine transport system substrate-binding protein [K15551]
U0037_13965: aliphatic sulfonate ABC transporter substrate-binding protein [K15553]
U0037_18585: aliphatic sulfonate ABC transporter substrate-binding protein [K15553]
U0037_29425: sulfonate ABC transporter substrate-binding protein [K15553]
U0037_00975: sulfate ABC transporter substrate-binding protein [K23163]

[Modules complete in this genome]
Cysteine biosynthesis, serine => cysteine (M00021)
Assimilatory sulfate reduction, sulfate => H2S (M00176)
